Glutamate metabolism in Collinsella bouchesdurhonensis Marseille P3296
Subsystem of EMBL GEMs Collinsella bouchesdurhonensis Marseille P3296, a genome-scale metabolic model of Collinsella bouchesdurhonensis Marseille P3296. It holds 4 reactions and 4 genes.
The model file names no subsystems; reactions are grouped by the subsystem or pathway that their identifiers have in BiGG, VMH, KEGG or MetaCyc, so a group may be only a fragment of its pathway.

reaction | equation | compartment | EC | gene rule | PMID
Glutamine synthetase | ATP + L-Glutamate + Ammonium => ADP + L-Glutamine + H+ + Phosphate | cytosol | 6.3.1.2 | BQ9843_RS07540 [WP_075844513_1] | -
Glutamate synthase (NADPH) | 2-Oxoglutarate + L-Glutamine + H+ + NADPH => 2 L-Glutamate + NADP+ | cytosol | 1.4.1.13 | BQ9843_RS06510 [WP_075844385_1] and gltB [WP_075844386_1] | -
Glutamate dehydrogenase  NAD | L-Glutamate + H2O + NAD+ => 2-Oxoglutarate + H+ + NADH + Ammonium | cytosol | 1.4.1.4 | gdhA [WP_075843795_1] | -
Glutamate dehydrogenase (NADP) | L-Glutamate + H2O + NADP+ <=> 2-Oxoglutarate + H+ + NADPH + Ammonium | cytosol | 1.4.1.4 | gdhA [WP_075843795_1] | -